S-adenosyl-L-methionine biosynthesis in Nocardioides exalbidus

Class: Amino-acid biosynthesis. Proteins placed by automatic annotation (unreviewed entries).

Sub-pathway: S-adenosyl-L-methionine from L-methionine
Step 1 of 1: methionine adenosyltransferase (EC 2.5.1.6). Genes: metK (SAMN04489844_3616, A0A1H4XPC1)
  L-methionine + ATP + H2O = S-adenosyl-L-methionine + phosphate + diphosphate [RHEA:21080]
